A KEGG organism pathway
Organism: Capnocytophaga gingivalis (Prokaryotes > Bacteria > Bacteroidota > Capnocytophaga)
The steps and any description are KEGG's general ones. This genome's genes are matched to them by orthology.

[Reaction sequence 1]
Step 1: UDP-glucose <=> UDP-alpha-D-galactose (R00291, EC 5.1.3.2). Catalysed by UDP-glucose 4-epimerase: CGC50_01585, galE (CGC50_13450).
Step 2: UDP-alpha-D-galactose <=> UDP-alpha-D-galactofuranose (R00505, EC 5.4.99.9). Catalysed by UDP-galactopyranose mutase: glf (CGC50_01590).

[Further reactions]
  D-Tagatose 6-phosphate <=> D-Tagatose 1,6-bisphosphate. D-Tagatose 6-phosphate + ATP <=> D-Tagatose 1,6-bisphosphate + ADP (R03236, EC 2.7.1.11). Catalysed by 6-phosphofructokinase 1: pfkA (CGC50_01575).
  D-Tagatose 6-phosphate <=> D-Tagatose 1,6-bisphosphate. CTP + D-Tagatose 6-phosphate <=> CDP + D-Tagatose 1,6-bisphosphate (R03237, EC 2.7.1.11). Catalysed by 6-phosphofructokinase 1: pfkA.
  D-Tagatose 6-phosphate <=> D-Tagatose 1,6-bisphosphate. UTP + D-Tagatose 6-phosphate <=> UDP + D-Tagatose 1,6-bisphosphate (R03238, EC 2.7.1.11). Catalysed by 6-phosphofructokinase 1: pfkA.
  D-Tagatose 6-phosphate <=> D-Tagatose 1,6-bisphosphate. ITP + D-Tagatose 6-phosphate <=> IDP + D-Tagatose 1,6-bisphosphate (R03239, EC 2.7.1.11). Catalysed by 6-phosphofructokinase 1: pfkA.
  Lactose => alpha-D-Glucose + D-Galactose. Lactose + H2O <=> alpha-D-Glucose + D-Galactose (R01678, EC 3.2.1.23). Catalysed by beta-galactosidase: CGC50_07660.
  Galactan => D-Galactose. Galactan + H2O <=> D-Galactose + Galactan (R01105, EC 3.2.1.23). Catalysed by beta-galactosidase: CGC50_07660.
  D-Glucose 1-phosphate <=> alpha-D-Glucose 6-phosphate (R00959, EC 5.4.2.2). Catalysed by phosphoglucomutase: CGC50_13185.

[Compounds on the reference map, across all species]
UDP-glucose; D-Glucose; UDP-alpha-D-galactose; D-Fructose 6-phosphate; Sucrose; D-Fructose; D-Glucose 1-phosphate; Glycerone phosphate; Glycerol; D-Glyceraldehyde 3-phosphate; D-Galactose; myo-Inositol; D-Mannose; Lactose; alpha-D-Glucose; alpha-D-Galactose 1-phosphate; Raffinose; D-Glyceraldehyde; alpha-D-Glucose 6-phosphate; D-Sorbitol; D-Tagatose; D-Galactonate; alpha-D-Galactose; D-Tagatose 6-phosphate; D-Galactose 6-phosphate; N-Acetyl-D-galactosamine; 2-Dehydro-3-deoxy-D-galactonate; alpha-D-Galactosyl-(1->3)-1D-myo-inositol; 2-Dehydro-3-deoxy-6-phospho-D-galactonate; Stachyose; Galactitol; D-Galactosamine; D-Galactono-1,5-lactone; D-Galactono-1,4-lactone; UDP-alpha-D-galactofuranose; D-Tagatose 1,6-bisphosphate; Lactose 6'-phosphate; Melibiitol; Epimelibiose; 3-beta-D-Galactosyl-sn-glycerol; Melibiose; D-Gal alpha 1->6D-Gal alpha 1->6D-Glucose; Galactan; Galactitol 1-phosphate; N-Acetyl-D-galactosamine 6-phosphate; D-Galactosamine 6-phosphate

Name of this pathway: Galactose metabolism - Capnocytophaga gingivalis
KEGG pathway cgh00052
Class: Metabolism > Carbohydrate metabolism

[Modules complete in this genome]
  UDP-Galf biosynthesis, UDP-Glc => UDP-Galf (M01004)

[Related pathways]
  Glycolysis / Gluconeogenesis; Pentose phosphate pathway; Pentose and glucuronate interconversions; Fructose and mannose metabolism; Amino sugar and nucleotide sugar metabolism
